# RNA processing > pre-mRNA splicing > spliceosome assembly and disassembly > assembly factor (GEMIN2)

Organism: Zea mays
Source: MapMan bin assignment (PLAZA 5.0)

Genes assigned to this bin (1):
- LOC100285014 (uncharacterized LOC100285014)

Identifier: 16.2.7.2
Parent bin: RNA processing > pre-mRNA splicing > spliceosome assembly and disassembly
